Organism: Marinithermus hydrothermalis DSM 14884. Proteins placed by automatic annotation (unreviewed entries).

Member: glucosamine-1-phosphate N-acetyltransferase (EC 2.3.1.157); UDP-N-acetylglucosamine diphosphorylase (EC 2.7.7.23). Genes: glmU (Marky_0116, F2NLP9)
  alpha-D-glucosamine 1-phosphate + acetyl-CoA = N-acetyl-alpha-D-glucosamine 1-phosphate + CoA + H(+) [RHEA:13725]
  N-acetyl-alpha-D-glucosamine 1-phosphate + UTP + H(+) = UDP-N-acetyl-alpha-D-glucosamine + diphosphate [RHEA:13509]

Pathway: LPS lipid A biosynthesis (bacterial outer membrane biogenesis) in Marinithermus hydrothermalis DSM 14884.
